2754694.3 (emmamglass/ProbioticsAndWomensHealth): Vitamin B6 metabolism
Organism: Chryseobacterium manosquense
10 reactions and 7 genes.
The model file names no subsystems; reactions are grouped by the subsystem or pathway that their identifiers have in BiGG, VMH, KEGG or MetaCyc, so a group may be only a fragment of its pathway.
Gene identifiers with a prefix, such as fba:FIC_02156, appear to be sequence matches in KEGG and can belong to other species.

reaction | equation | compartment | EC | gene rule | PMID
NAD-dependent threonine 4-phosphate dehydrogenase | 4-(Phosphonooxy)-threonine + NAD <=> 2-Amino-3-oxo-4-phosphonooxybutyrate + NADH + H+ | cytosol | 1.1.1.262 | fba:FIC_02156 | -
rxn05116 | H+ + 2-Amino-3-oxo-4-phosphonooxybutyrate => 3-Amino-2-oxopropyl phosphate + CO2 | cytosol | - | fba:FIC_02156 | -
pyridoxine 5'-phosphate synthase | 1-deoxy-D-xylulose5-phosphate + 3-Amino-2-oxopropyl phosphate => Pyridoxine phosphate + 2 H2O + Phosphate + H+ | cytosol | 2.6.99.2 | cnr:EB819_07240 | -
1.4.3.5 (Plastidal) | O2 + Pyridoxine phosphate => Pyridoxal phosphate + H2O2 | cytosol | 1.4.3.5 | clac:EG342_00525 or bbd:Belba_1368 | -
O-Phospho-4-hydroxy-L-threonine phospho-lyase (adding water) | H2O + 4-(Phosphonooxy)-threonine => 4-Hydroxy-L-threonine + Phosphate | cytosol | 4.2.3.1 | elt:FGE20_11280 | -
1.4.3.5 (Plastidal) | Pyridoxamine phosphate + H2O + O2 => NH3 + Pyridoxal phosphate + H2O2 | cytosol | 1.4.3.5 | clac:EG342_00525 or bbd:Belba_1368 | -
Pyridoxine:oxygen oxidoreductase (deaminating) | Pyridoxol + O2 => Pyridoxal + H2O2 | cytosol | 1.1.3.12, 1.4.3.5 | clac:EG342_00525 or bbd:Belba_1368 | -
PYRIDOXINE-4-DEHYDROGENASE-RXN | NADP + Pyridoxol <=> NADPH + H+ + Pyridoxal | cytosol | 1.1.1.65 | pcay:FRD00_18030 | -
Pyridoxamine:oxygen oxidoreductase (deaminating) | PM + H2O + O2 => NH3 + H2O2 + Pyridoxal | cytosol | 1.4.3.5 | clac:EG342_00525 or bbd:Belba_1368 | -
O-Phospho-4-hydroxy-L-threonine:2-oxoglutarate aminotransferase | 4-(Phosphonooxy)-threonine + 2-Oxoglutarate <=> 2-Oxo-3-hydroxy-4-phosphobutanoate + L-Glutamate | cytosol | 2.6.1.52 | csha:EG350_11115 | -

Genes: fba:FIC_02156, cnr:EB819_07240, elt:FGE20_11280, clac:EG342_00525, bbd:Belba_1368, pcay:FRD00_18030, csha:EG350_11115